Organism: Chara braunii
Source: MapMan bin assignment (PLAZA 5.0)

Genes assigned to this bin (1):
- CBR_g39266

MapMan bin: Coenzyme metabolism > tetrapyrrol biosynthesis > 5-aminolevulinic acid formation > glutamyl-tRNA reductase regulation > regulatory factor (FLU)
Identifier: 7.12.1.3.1
Parent bin: Coenzyme metabolism > tetrapyrrol biosynthesis > 5-aminolevulinic acid formation > glutamyl-tRNA reductase regulation
